# Coenzyme metabolism > tetrahydrofolate metabolism > pterin biosynthesis

Organism: Ceratophyllum demersum
Source: MapMan bin assignment (PLAZA 5.0)

Coenzyme metabolism > tetrahydrofolate metabolism > pterin biosynthesis > GTP-cyclohydrolase (GCH1) (2):
CDE05G3099 CDE05G3534

Coenzyme metabolism > tetrahydrofolate metabolism > pterin biosynthesis > Nudix-type hydrolase (1):
- CDE10G0275

Coenzyme metabolism > tetrahydrofolate metabolism > pterin biosynthesis > dihydroneopterin aldolase (2):
CDE02G3355, CDE09G0948

Identifier: 7.5.2
Parent bin: Coenzyme metabolism > tetrahydrofolate metabolism
Child terms with annotated genes: Coenzyme metabolism > tetrahydrofolate metabolism > pterin biosynthesis > GTP-cyclohydrolase (GCH1) (2); Coenzyme metabolism > tetrahydrofolate metabolism > pterin biosynthesis > Nudix-type hydrolase (1); Coenzyme metabolism > tetrahydrofolate metabolism > pterin biosynthesis > dihydroneopterin aldolase (2)
